AGORA2 Bacteroides oleiciplenus YIT 12058: Glycine, serine, alanine, and threonine metabolism
Organism: Bacteroides oleiciplenus YIT 12058
20 reactions and 25 genes.

1. aspartate kinase, irreversible (ASPKi)
   L-aspartate + ATP → 4-Phospho-L-aspartate + ADP  (cytosol)
   Genes: 742727.4.1831.peg or 742727.4.4576.peg or 742727.4.4892.peg

2. aspartate-semialdehyde dehydrogenase (ASAD), EC 1.2.1.11
   L-Aspartate 4-semialdehyde + Nicotinamide adenine dinucleotide phosphate + hydrogenphosphate ⇌ 4-Phospho-L-aspartate + proton + Nicotinamide adenine dinucleotide phosphate - reduced  (cytosol)
   Genes: 742727.4.2004_2.peg

3. Choline sulfate sulfohydrolase (CHOLSH), EC 3.1.6.6
   Choline sulfate + Water → Choline + proton + sulfate  (cytosol)
   Genes: g.27474.CDS.2229 or g.27474.CDS.2493

4. choline dehydrogenase (CHOLD), EC 1.1.1.-, 1.1.1.1
   Choline + Nicotinamide adenine dinucleotide → betaine aldehyde + proton + Nicotinamide adenine dinucleotide - reduced  (cytosol)
   Genes: g.27474.CDS.5004 or g.27474.CDS.2388

5. glycerate dehydrogenase (GLYD), EC 1.1.1.29
   proton + 3-hydroxypyruvate + Nicotinamide adenine dinucleotide - reduced ⇌ D-glycerate + Nicotinamide adenine dinucleotide  (cytosol)
   Genes: g.27474.CDS.1724 or g.27474.CDS.1724 or g.27474.CDS.1724

6. Glycerate dehydrogenase (NADP) (GLYDy), EC 1.1.1.79, 1.1.1.81
   proton + 3-hydroxypyruvate + Nicotinamide adenine dinucleotide phosphate - reduced ⇌ D-glycerate + Nicotinamide adenine dinucleotide phosphate  (cytosol)
   Genes: g.27474.CDS.1724 or g.27474.CDS.1724

7. homoserine dehydrogenase (NADH) (HSDx), EC 1.1.1.3
   L-homoserine + Nicotinamide adenine dinucleotide ⇌ L-Aspartate 4-semialdehyde + proton + Nicotinamide adenine dinucleotide - reduced  (cytosol)
   Genes: 742727.4.4576_1.peg

8. homoserine dehydrogenase (NADPH) (HSDy), EC 1.1.1.3
   L-homoserine + Nicotinamide adenine dinucleotide phosphate ⇌ L-Aspartate 4-semialdehyde + proton + Nicotinamide adenine dinucleotide phosphate - reduced  (cytosol)
   Genes: 742727.4.4576.peg

9. homoserine kinase (HSK), EC 2.7.1.39
   ATP + L-homoserine → ADP + proton + O-phosphonato-L-homoserine(2-)  (cytosol)
   Genes: 742727.4.4575_7.peg

10. Threonine Synthase (THRS), EC 4.2.3.1
   Water + O-phosphonato-L-homoserine(2-) → hydrogenphosphate + L-threonine  (cytosol)
   Genes: 742727.4.4574.peg

11. Threonine Aldolase (THRAr), EC 4.1.2.5
   L-threonine ⇌ Acetaldehyde + Glycine  (cytosol)
   Genes: 742727.4.5520.peg

12. glycine-cleavage complex (GCCa), EC 1.4.4.2
   Glycine + proton + Lipoylprotein → S-Aminomethyldihydrolipoylprotein + Carbon dioxide  (cytosol)
   Genes: g.27474.CDS.435

13. glycine cleavage complex (GCCb), EC 2.1.2.10
   S-Aminomethyldihydrolipoylprotein + 5,6,7,8-Tetrahydrofolate → Dihydrolipolprotein + 5,10-Methylenetetrahydrofolate + Ammonium  (cytosol)
   Genes: (g.27474.CDS.1557 and g.27474.CDS.5578) or g.27474.CDS.2699

14. glycine-cleavage complex (GCCc), EC 1.8.1.4
   Dihydrolipolprotein + Nicotinamide adenine dinucleotide → proton + Lipoylprotein + Nicotinamide adenine dinucleotide - reduced  (cytosol)
   Genes: g.27474.CDS.2053 or (g.27474.CDS.5578 and g.27474.CDS.435) or (unknown gene and g.27474.CDS.5578 and unknown gene)

15. Glycine Hydroxymethyltransferase, Reversible (GHMT2r), EC 2.1.2.1
   L-serine + 5,6,7,8-Tetrahydrofolate ⇌ Glycine + Water + 5,10-Methylenetetrahydrofolate  (cytosol)
   Genes: 742727.4.364.peg

16. glycine C-acetyltransferase (GLYAT), EC 2.3.1.29
   Acetyl-CoA + Glycine ⇌ L-2-amino-3-oxobutanoic acid + Coenzyme A  (cytosol)
   Genes: 742727.4.4873_4.peg

17. L-threonine dehydrogenase (THRD), EC 1.1.1.103
   Nicotinamide adenine dinucleotide + L-threonine → L-2-amino-3-oxobutanoic acid + proton + Nicotinamide adenine dinucleotide - reduced  (cytosol)
   Genes: 742727.4.4872.peg

18. 3-Phospho-D-glycerateNAD+ 2-oxidoreductase (PGCDr), EC 1.1.1.95
   3-Phospho-D-glycerate + Nicotinamide adenine dinucleotide ⇌ 3-phosphonatooxypyruvate(3-) + proton + Nicotinamide adenine dinucleotide - reduced  (cytosol)
   Genes: 742727.4.933.peg or 742727.4.958.peg

19. Phosphoserine Transaminase (PSERT), EC 2.6.1.52
   3-phosphonatooxypyruvate(3-) + L-glutamate → 2-Oxoglutarate + O-Phospho-L-serine  (cytosol)
   Genes: 742727.4.934_2.peg

20. Phosphoserine Phosphatase (L-Serine) (PSP_L), EC 3.1.3.3
   Water + O-Phospho-L-serine → hydrogenphosphate + L-serine  (cytosol)
   Genes: 742727.4.263_4.peg

Genes: 742727.4.2004_2.peg, 742727.4.1831.peg, 742727.4.4576.peg, 742727.4.4892.peg, g.27474.CDS.5004, g.27474.CDS.2388, g.27474.CDS.2229, g.27474.CDS.2493, g.27474.CDS.435, g.27474.CDS.1557, g.27474.CDS.5578, g.27474.CDS.2699, g.27474.CDS.2053, 742727.4.364.peg, 742727.4.4873_4.peg, g.27474.CDS.1724, 742727.4.4576_1.peg, 742727.4.4575_7.peg, 742727.4.933.peg, 742727.4.958.peg, 742727.4.934_2.peg, 742727.4.263_4.peg, 742727.4.5520.peg, 742727.4.4872.peg, 742727.4.4574.peg